Organism: Galdieria sulphuraria
Source: MapMan bin assignment (Mercator4 X4, Ensembl Plants 39)

Genes assigned to this bin (1):
- Gasu_46000 (COP9 signalosome complex subunit 6)

MapMan bin: Protein degradation > peptide tagging > Related-to-Ubiquitin (RUB/NEDD8)-anchor modification (neddylation) > RUB deconjugation of neddylated cullin > COP9 signalosome complex > CSN6 component
Identifier: 19.4.3.7.1.6
Parent bin: Protein degradation > peptide tagging > Related-to-Ubiquitin (RUB/NEDD8)-anchor modification (neddylation) > RUB deconjugation of neddylated cullin > COP9 signalosome complex
